MapMan bin: Protein biosynthesis > organelle machinery > mitochondrial ribosome > large ribosomal subunit proteome > component mtRPL21
Species: Allium sativum
Database: MapMan bin assignment (PLAZA 5.0)
Identifier: 17.7.1.1.20
Parent bin: Protein biosynthesis > organelle machinery > mitochondrial ribosome > large ribosomal subunit proteome

Genes assigned to this bin (2):
- Asa3G03735
- Asa3G03736
